L-proline degradation into L-glutamate in Egibacter rhizosphaerae

Class: Amino-acid degradation. Proteins placed by automatic annotation (unreviewed entries).

Sub-pathway: L-glutamate from L-proline
Step 1 of 2: proline dehydrogenase (EC 1.5.5.2). Genes: ER308_16270 (A0A411YIR7)
  L-proline + a quinone = (S)-1-pyrroline-5-carboxylate + a quinol + H(+) [RHEA:23784]
Step 2 of 2: L-glutamate gamma-semialdehyde dehydrogenase (EC 1.2.1.88). Genes: pruA (ER308_16265, A0A411YI20)
  L-glutamate 5-semialdehyde + NAD(+) + H2O = L-glutamate + NADH + 2 H(+) [RHEA:30235]
